# Teichoic acid biosynthesis - Providencia heimbachae
KEGG pathway phei00552
Organism: Providencia heimbachae (Prokaryotes > Bacteria > Enterobacteria > Providencia)
The steps and any description are KEGG's general ones. This genome's genes are matched to them by orthology.
Class: Metabolism > Glycan biosynthesis and metabolism

Teichoic acids (TAs) are a class of cell surface glycopolymers found in the cell wall of Gram-positive bacteria. They are anionic polymers consisting of glycerol phosphate (GroP) or ribitol phosphate (RboP) repeat units linked by phosphodiester bonds. There are two types of teichoic acids: wall teichoic acid (WTA), which is attached to peptidoglycan by a disaccharide linkage unit, and lipoteichoic acid (LTA), which is attached to the plasma membrane by the Glc-DAG anchor. The repat units of both WTA and LTA may further be modified by glycosyl residues and/or D-alanine esters, generating structural variations.

Reactions:
  di-trans,poly-cis-Undecaprenyl diphosphate => di-trans,poly-cis-Undecaprenyl phosphate. di-trans,poly-cis-Undecaprenyl diphosphate + H2O <=> di-trans,poly-cis-Undecaprenyl phosphate + Orthophosphate (R05627, EC 3.6.1.27). Catalysed by undecaprenyl-diphosphatase: ybjG (NCTC12003_02815).
  UDP-N-acetyl-D-glucosamine + di-trans,poly-cis-Undecaprenyl phosphate => N-Acetyl-alpha-D-glucosaminyl-diphospho-ditrans,octacis-undecaprenol. UDP-N-acetyl-D-glucosamine + di-trans,poly-cis-Undecaprenyl phosphate <=> N-Acetyl-alpha-D-glucosaminyl-diphospho-ditrans,octacis-undecaprenol + UMP (R12859, EC 2.7.8.33). Catalysed by UDP-GlcNAc:undecaprenyl-phosphate/decaprenyl-phosphate GlcNAc-1-phosphate transferase: wecA (NCTC12003_03739).

Compounds on the reference map, across all species:
UDP-N-acetyl-alpha-D-glucosamine; Choline; D-Alanine; CDP-choline; Phosphatidylglycerol; CDP-glycerol; Choline phosphate; 1,2-Diacyl-sn-glycerol; CDP-ribitol; di-trans,poly-cis-Undecaprenyl diphosphate; UDP-2-acetamido-4-dehydro-2,6-dideoxyglucose; di-trans,poly-cis-Undecaprenyl phosphate; N-Acetyl-beta-D-mannosaminyl-(1->4)-N-acetyl-alpha-D-glucosaminyl-diphospho-ditrans,octacis-undecaprenol; UDP-D-glucose; UDP-D-galactose; UDP-N-acetyl-D-glucosamine; UDP-N-acetyl-D-galactosamine; UDP-N-acetyl-D-mannosamine; beta-GlcNAc-P-undecaprenol; N-Acetyl-alpha-D-glucosaminyl-diphospho-ditrans,octacis-undecaprenol; 4-O-[(2R)-1-Glycerophospho]-N-acetyl-beta-D-mannosaminyl-(1->4)-N-acetyl-alpha-D-glucosaminyl-diphospho-ditrans,octacis-undecaprenol; PolyGroP-WTA; alpha-Glycosylated WTA; Und-PP-GlcNAc-ManNAc-GroP-RboP; PolyRboP-WTA; beta-Glycosylated WTA; (Ala)1 (Glc)1 (GlcNAc)1 (Gro)1 (ManNAc)1 (Rib-ol)2 (*)1 (P)3 (PP-Und)1; (GlcNAc)1 (Gro)2 (ManNAc)1 (P)2 (PP-Und)1; (GlcNAc)1 (Gro)2 (ManNAc)1 (Rib-ol)1 (*)1 (P)3 (PP-Und)1; alpha-O-GlcNAcylated WTA; (Ala)1 (GlcNAc)2 (Gro)2 (ManNAc)1 (Rib-ol)1 (*)1 (P)3 (PP-Und)1; beta-O-GlcNAcylated WTA; (Ala)1 (GlcNAc)2 (Gro)2 (ManNAc)1 (Rib-ol)1 (*)1 (P)3 (PP-Und)1; (GlcNAc)2 (Gro)2 (ManNAc)1 (Rib-ol)1 (*)1 (P)3 (PP-Und)1; (Ala)1 (GlcNAc)2 (Gro)2 (ManNAc)1 (Rib-ol)1 (*)1 (P)3 (PP-Und)1; (Ala)1 (Glc)1 (GlcNAc)1 (Gro)2 (ManNAc)1 (*)1 (P)2 (PP-Und)1; beta-Glc-DAG; Glc2-DAG; GroP-Glc2DAG; Polyglycerolphosphate lipoteichoic acid; (DAG)1 (Glc)2 (GlcNAc)1 (Gro)2 (*)1 (P)2; (Ala)1 (DAG)1 (Glc)2 (GlcNAc)1 (Gro)2 (*)1 (P)2; alpha-Glc-DAG; GalGlc-DAG; GroP-Gal-Glc-DAG; Polyglycerolphosphate lipoteichoic acid; Und-P-Gal; (DAG)1 (Gal)2 (Glc)1 (Gro)2 (*)1 (P)2; (Ala)1 (DAG)1 (Gal)2 (Glc)1 (Gro)2 (*)1 (P)2; UDP-AATGal; (FucNAc4N)1 (PP-Und)1; (FucNAc4N)1 (Glc)1 (PP-Und)1; (FucNAc4N)1 (Glc)1 (Rib-ol)1 (P)1 (PP-Und)1; (FucNAc4N)1 (GalNAc)1 (Glc)1 (Rib-ol)1 (P)1 (PP-Und)1; (FucNAc4N)1 (GalNAc)2 (Glc)1 (Rib-ol)1 (P)1 (PP-Und)1; (Cho)1 (FucNAc4N)1 (GalNAc)2 (Glc)1 (Rib-ol)1 (P)2 (PP-Und)1; (Cho)2 (FucNAc4N)1 (GalNAc)2 (Glc)1 (Rib-ol)1 (P)3 (PP-Und)1; (Cho)4 (FucNAc4N)2 (GalNAc)4 (Glc)2 (Rib-ol)2 (*)1 (P)6 (PP-Und)1; (Cho)4 (DAG)1 (FucNAc4N)2 (GalNAc)4 (Glc)3 (Rib-ol)2 (*)1 (P)6

Related pathways:
  Glycerolipid metabolism; Terpenoid backbone biosynthesis
